Pathway: Pentose and glucuronate interconversions - Methylorubrum zatmanii
KEGG pathway mza00040
Organism: Methylorubrum zatmanii (Prokaryotes > Bacteria > Alphaproteobacteria > Methylorubrum)
Derived from the reference map by orthology, which does not show that the pathway is active here.
Class: Metabolism > Carbohydrate metabolism

Reactions:
UDP-glucose <=> UDP-glucuronate. UDP-glucose + H2O + 2 NAD+ <=> UDP-glucuronate + 2 NADH + 2 H+ (R00286, EC 1.1.1.22). Catalysed by UDPglucose 6-dehydrogenase: B2G69_17200, B2G69_22695.
D-Glucose 1-phosphate => UDP-glucose. UTP + D-Glucose 1-phosphate <=> Diphosphate + UDP-glucose (R00289, EC 2.7.7.9). Catalysed by UTP--glucose-1-phosphate uridylyltransferase: B2G69_23925.
D-Ribulose 5-phosphate <=> D-Xylulose 5-phosphate (R01529, EC 5.1.3.1). Catalysed by ribulose-phosphate 3-epimerase: B2G69_11935.
D-Ribulose 1-phosphate <=> Glycerone phosphate + Glycolaldehyde (R12696, EC 4.1.2.17). Catalysed by L-fuculose-phosphate aldolase: B2G69_05845.
